Lipoprotein biosynthesis (signal peptide cleavage) in Legionella spiritensis

Class: Protein modification. Proteins placed by automatic annotation (unreviewed entries).

Other members. Genes: lspA (Lspi_1039, A0A0W0Z6Y6)
